# Dilated cardiomyopathy - Leopardus geoffroyi (Geoffroy's cat)
KEGG pathway lgf05414
Organism: Leopardus geoffroyi (Geoffroy's cat) (Eukaryotes > Animals > Mammals > Carnivora)
Projected from a reference pathway through KEGG orthologs, so not all of it need apply to this organism.
Class: Human Diseases > Cardiovascular disease

Interactions and regulation (reference wiring, genes placed by orthology)
- LAMA1/LAMA2 binds DAG1.
- DAG1 binds DAG1.
- DAG1 binds DMD and the complex of SGCD + SGCG/SGCZ + SGCB + SGCA/SGCE.
- DMD binds ACTB/ACTG1.
- The complex of ITGA1 group (ITGA1, ITGA2, ITGA2B, ITGA3, ITGA4, ITGA5, ITGA6, ITGA7, ITGA8, ITGA9, ITGA10, ITGA11, ITGAV) + ITGB1 group (ITGB1, ITGB3, ITGB4, ITGB5, ITGB6, ITGB7, ITGB8) binds ACTB/ACTG1.
- SSPN binds the complex of SGCD + SGCG/SGCZ + SGCB + SGCA/SGCE.
- CAV3 binds NOS1.
- NOS1 binds the complex of SNTA1/SNTB2/SNTB1 + DTNA + DMD.
- ADCY1 group (ADCY1, ADCY2, ADCY3, ADCY4, ADCY5, ADCY6, ADCY7, ADCY8, ADCY9) activates 3',5'-Cyclic AMP.
- 3',5'-Cyclic AMP activates PRKACB/PRKACA.
- PRKACB/PRKACA activates CACNA1C group (CACNA1C, CACNA1D, CACNA1F, CACNA1S, CACNB1, CACNB2, CACNA2D1, CACNA2D2, CACNA2D3, CACNA2D4, CACNG1, CACNG2, CACNG3, CACNG4, CACNG5, CACNG6, CACNG7, CACNG8) and RYR2 by phosphorylation.
- PRKACB/PRKACA inhibits PLN by phosphorylation.
- PLN inhibits ATP2A2/ATP2A1/ATP2A3.
- TNNC1 binds TNNT2.
- TNNT2 binds TPM1 group (TPM1, TPM2, TPM3, TPM4).
- ACTC1 binds TPM1 group and MYH7/MYH6.
- MYH7/MYH6 binds MYL3 and MYL2.
- MYBPC3 binds MYH7/MYH6.

Genes
- TNF (123609595): tumor necrosis factor superfamily, member 2 [K03156]
- ADRB1 (123577098): adrenergic receptor beta-1 [K04141]
- PRKACB (123598133): protein kinase A [K04345; EC 2.7.11.11]
- PRKACA (123605395): protein kinase A [K04345; EC 2.7.11.11]
- CACNA1C (123591276): voltage-dependent calcium channel L type alpha-1C [K04850]
- CACNA1D (123605748): voltage-dependent calcium channel L type alpha-1D [K04851]
- CACNA1F (123595280): voltage-dependent calcium channel L type alpha-1F [K04853]
- CACNA1S (123586917): voltage-dependent calcium channel L type alpha-1S [K04857]
- CACNA2D1 (123606385): voltage-dependent calcium channel alpha-2/delta-1 [K04858]
- CACNA2D2 (123605657): voltage-dependent calcium channel alpha-2/delta-2 [K04859]
- CACNA2D3 (123605757): voltage-dependent calcium channel alpha-2/delta-3 [K04860]
- CACNA2D4 (123590060): voltage-dependent calcium channel alpha-2/delta-4 [K04861]
- CACNB1 (123603582): voltage-dependent calcium channel beta-1 [K04862]
- CACNB2 (123589987): voltage-dependent calcium channel beta-2 [K04863]
- CACNG1 (123603945): voltage-dependent calcium channel gamma-1 [K04866]
- CACNG2 (123591470): voltage-dependent calcium channel gamma-2 [K04867]
- CACNG3 (123588958): voltage-dependent calcium channel gamma-3 [K04868]
- CACNG4 (123603946): voltage-dependent calcium channel gamma-4 [K04869]
- CACNG5 (123603948): voltage-dependent calcium channel gamma-5 [K04870]
- CACNG6 (123578622): voltage-dependent calcium channel gamma-6 [K04871]
- CACNG7 (123578625): voltage-dependent calcium channel gamma-7 [K04872]
- CACNG8 (123578623): voltage-dependent calcium channel gamma-8 [K04873]
- RYR2 (123576415): (RefSeq) ryanodine receptor 2 isoform X1 [K04962]
- IGF1 (123590772): insulin-like growth factor 1 [K05459]
- LAMA1 (123588483): laminin, alpha 1/2 [K05637]
- LAMA2 (123608997): laminin, alpha 1/2 [K05637]
- ACTB (123589369): actin beta/gamma 1 [K05692]
- ACTG1 (123604130): actin beta/gamma 1 [K05692]
- ITGB1 (123590499): (RefSeq) integrin beta-1 isoform X1 [K05719]
- SLC8A2 (123578752): solute carrier family 8 (sodium/calcium exchanger) [K05849]
- SLC8A1 (123581194): solute carrier family 8 (sodium/calcium exchanger) [K05849]
- SLC8A3 (123581986): solute carrier family 8 (sodium/calcium exchanger) [K05849]
- PLN (123608935): phospholamban [K05852]
- ATP2A2 (123588216): P-type Ca2+ transporter type 2A [K05853; EC 7.2.2.10]
- ATP2A1 (123589548): P-type Ca2+ transporter type 2A [K05853; EC 7.2.2.10]
- ATP2A3 (123603155): P-type Ca2+ transporter type 2A [K05853; EC 7.2.2.10]
- TNNC1 (123605718): troponin C, slow skeletal and cardiac muscles [K05865]
- DAG1 (123607489): dystroglycan 1 [K06265]
- ITGA2B (123603824): (RefSeq) integrin alpha-IIb [K06476]
- ITGA1 (123576854): (RefSeq) integrin alpha-1 isoform X1 [K06480]
- ITGA2 (123576841): (RefSeq) integrin alpha-2 [K06481]
- ITGA3 (123603485): (RefSeq) integrin alpha-3 isoform X1 [K06482]
- ITGA4 (123599162): (RefSeq) integrin alpha-4 isoform X1 [K06483]
- ITGA5 (123592026): (RefSeq) integrin alpha-5 [K06484]
- ITGA6 (123599080): (RefSeq) integrin alpha-6 isoform X1 [K06485]
- ITGAV (123599190): (RefSeq) integrin alpha-V [K06487]
- ITGB3 (123603873): (RefSeq) integrin beta-3 [K06493]
- ITGB4 (123604016): (RefSeq) integrin beta-4 isoform X1 [K06525]
- ITGA7 (123590053): integrin alpha 7 [K06583]
- ITGA8 (123592072): integrin alpha 8 [K06584]
- ITGA9 (123575817): integrin alpha 9 [K06585]
- ITGA10 (123598599): integrin alpha 10 [K06586]
- ITGA11 (123582817): integrin alpha 11 [K06587]
- ITGB5 (123610995): integrin beta 5 [K06588]
- ITGB6 (123598973): integrin beta 6 [K06589]
- ITGB7 (123591946): integrin beta 7 [K06590]
- ITGB8 (123606531): integrin beta 8 [K06591]
- DES (123599509): desmin [K07610]
- ADCY1 (123606170): adenylate cyclase 1 [K08041; EC 4.6.1.1]
- ADCY2 (123578972): adenylate cyclase 2 [K08042; EC 4.6.1.1]
- ADCY3 (123581454): adenylate cyclase 3 [K08043; EC 4.6.1.1]
- ADCY4 (123583456): adenylate cyclase 4 [K08044; EC 4.6.1.1]
- ADCY5 (123610975): adenylate cyclase 5 [K08045; EC 4.6.1.1]
- ADCY6 (123590984): adenylate cyclase 6 [K08046; EC 4.6.1.1]
- ADCY7 (123579125): adenylate cyclase 7 [K08047; EC 4.6.1.1]
- ADCY8 (123585446): adenylate cyclase 8 [K08048; EC 4.6.1.1]
- ADCY9 (123589145): adenylate cyclase 9 [K08049; EC 4.6.1.1]
- TPM3 (123586689): tropomyosin 3 [K09290]
- AGT (123576492): angiotensinogen [K09821]
- MYL2 (123587525): myosin regulatory light chain 2 [K10351]
- DMD (123595244): dystrophin [K10366]
- TPM1 (123582905): tropomyosin 1 [K10373]
- TPM2 (123593562): tropomyosin 2 [K10374]
- TPM4 (123605466): tropomyosin 4 [K10375]
- TNNT2 (123586911): troponin T, cardiac muscle [K12045]
- ACTC1 (123583221): actin, alpha cardiac muscle [K12314]
- SGCD (123575699): delta-sarcoglycan [K12563]
- SGCG (123585844): gamma-sarcoglycan [K12564]
- SGCA (123603479): alpha-sarcoglycan [K12565]
- SGCB (123596004): beta-sarcoglycan [K12566]
- TTN (123599147): titin [K12567; EC 2.7.11.1]
- MYBPC3 (123601654): myosin-binding protein C, cardiac-type [K12568]
- EMD (123594582): emerin [K12569]
- LMNA (123585861): lamin A/C [K12641]
- MYL3 (123605591): myosin light chain 3 [K12749]
- CAV3 (123605931): caveolin 3 [K12959]
- NOS1 (123587304): nitric-oxide synthase, brain [K13240; EC 1.14.13.39]
- TGFB1 (123578892): transforming growth factor beta-1 [K13375]
- TGFB2 (123586509): transforming growth factor beta-2 [K13376]
- TGFB3 (123584103): transforming growth factor beta-3 [K13377]
- MYH7 (123583405): myosin heavy chain 6/7 [K17751]
- MYH6 (123583410): myosin heavy chain 6/7 [K17751]
- SSPN (123590151): sarcospan [K22194]
- SNTA1 (123580300): alpha-syntrophin [K24063]
- SNTB2 (123579368): beta-syntrophin [K24064]
- SNTB1 (123585530): beta-syntrophin [K24064]
- DTNA (123588110): dystrobrevin alpha [K26998]
- SGCE (123606444): epsilon-sarcoglycan [K27061]
- SGCZ (123586235): zeta-sarcoglycan [K27062]
